Tricarboxylic acid cycle in Flavobacterium johnsoniae UW101

Class: Carbohydrate metabolism. Proteins placed by automatic annotation (unreviewed entries).

Sub-pathway: (S)-malate from fumarate
Step 1 of 1: fumarate hydratase (EC 4.2.1.2). Genes: fumC (Fjoh_4786, A5FAJ1)
  (S)-malate = fumarate + H2O [RHEA:12460]

Sub-pathway: isocitrate from oxaloacetate
Step 1 of 2: citrate synthase (unknown stereospecificity) (EC 2.3.3.16); citrate (Si)-synthase (EC 2.3.3.1). Genes: Fjoh_0367 (A5FN11)
  oxaloacetate + acetyl-CoA + H2O = citrate + CoA + H(+) [RHEA:16845]
Step 2 of 2: aconitate hydratase (EC 4.2.1.3). Genes: Fjoh_1952 (A5FII8)
  citrate = D-threo-isocitrate [RHEA:10336]

Sub-pathway: succinate from succinyl-CoA (ligase route)
Step 1 of 1: succinate--CoA ligase (ADP-forming) (EC 6.2.1.5); succinate--CoA ligase (GDP-forming) (EC 6.2.1.4). Genes: sucD (Fjoh_2898, A5FFV4)
  succinate + ATP + CoA = succinyl-CoA + ADP + phosphate [RHEA:17661]
  GTP + succinate + CoA = succinyl-CoA + GDP + phosphate [RHEA:22120]
